Organism: Gossypium darwinii. Proteins placed by automatic annotation (unreviewed entries).

Sub-pathway: (R)-lactate from methylglyoxal
Step 1 of 2: lactoylglutathione lyase (EC 4.4.1.5). Genes: ES288_D13G284700v1 (A0A5D2A4B0), ES288_D08G302500v1 (A0A5D2BSN0), ES288_D06G080100v1 (A0A5D2C3A3), ES288_D06G116100v1 (A0A5D2C7E0), ES288_D06G194600v1 (A0A5D2C7F3), ES288_D06G262400v1 (A0A5D2C9W1), ES288_D05G028500v1 (A0A5D2CDL4), ES288_D03G173100v1 (A0A5D2D5R0), ES288_D03G173200v1 (A0A5D2D921), ES288_D03G173300v1 (A0A5D2D9X8), ES288_A13G270200v1 (A0A5D2E4C8), ES288_A08G287700v1 (A0A5D2FRI9), ES288_A06G080800v1 (A0A5D2G578), ES288_A06G112900v1 (A0A5D2G626), ES288_A06G183300v1 (A0A5D2G759), ES288_A06G249200v1 (A0A5D2GA78), ES288_A05G026500v1 (A0A5D2GBC8), ES288_A03G042700v1 (A0A5D2H1E5), ES288_A03G042900v1 (A0A5D2H1M0), ES288_A03G042800v1 (A0A5D2H2Z7)
  (R)-S-lactoylglutathione = methylglyoxal + glutathione [RHEA:19069]

Pathway: methylglyoxal degradation (secondary metabolite metabolism) in Gossypium darwinii.
